Protein biosynthesis > ribosome biogenesis > large ribosomal subunit (LSU) > LSU proteome > component RPL27a
Chlamydomonas reinhardtii, MapMan bin assignment (PLAZA 5.0)

Identifier: 17.1.2.1.28
Parent bin: Protein biosynthesis > ribosome biogenesis > large ribosomal subunit (LSU) > LSU proteome

Genes assigned to this bin (1):
- CHLRE_02g115200v5 (ribosomal protein L27a)
